A KEGG organism pathway
Organism: Rhodococcus oxybenzonivorans (Prokaryotes > Bacteria > Actinomycetota > Rhodococcus)
The steps and any description are KEGG's general ones. This genome's genes are matched to them by orthology.

[Reactions]
- 2,5-Dioxopentanoate => 2-Oxoglutarate. 2,5-Dioxopentanoate + NADP+ + H2O <=> 2-Oxoglutarate + NADPH + H+ (R00264, EC 1.2.1.26). Catalysed by 2,5-dioxopentanoate dehydrogenase: CBI38_00450.
- L-Alanine <=> D-Alanine (R00401, EC 5.1.1.1). Catalysed by alanine racemase: CBI38_19840.
- D-Alanine => D-Alanyl-D-alanine. ATP + 2 D-Alanine <=> ADP + Orthophosphate + D-Alanyl-D-alanine (R01150, EC 6.3.2.4). Catalysed by D-alanine-D-alanine ligase: CBI38_18245.
- D-Glutamine => D-Glutamate. D-Glutamine + H2O <=> D-Glutamate + Ammonia (R01579, EC 3.5.1.2). Catalysed by glutaminase: CBI38_17105; phosphoribosylformylglycinamidine synthase subunit PurQ / glutaminase: CBI38_05860.
- D-Glutamate => UDP-N-acetylmuramoyl-L-alanyl-D-glutamate. ATP + UDP-N-acetylmuramoyl-L-alanine + D-Glutamate <=> ADP + Orthophosphate + UDP-N-acetylmuramoyl-L-alanyl-D-glutamate (R02783, EC 6.3.2.9). Catalysed by UDP-N-acetylmuramoylalanine--D-glutamate ligase: CBI38_12435.
- N-Acetyl-D-glutamate <=> N-Acetyl-L-glutamate (R13097, EC 5.1.1.25). Catalysed by L-Ala-D/L-Glu epimerase / N-acetyl-D-glutamate racemase: CBI38_04055, CBI38_09220.
- L-Glutamate <=> D-Glutamate (R00260, EC 5.1.1.3). Catalysed by glutamate racemase: CBI38_20505.
- D-Phenylalanine => Phenylpyruvate. D-Phenylalanine + H2O + Quinone <=> Phenylpyruvate + Ammonia + Hydroquinone (R01374, EC 1.4.5.1). Catalysed by D-amino-acid dehydrogenase: CBI38_07375.
- LL-2,6-Diaminoheptanedioate <=> meso-2,6-Diaminoheptanedioate (R02735, EC 5.1.1.7). Catalysed by diaminopimelate epimerase: CBI38_17430.
- meso-2,6-Diaminoheptanedioate => L-Lysine. meso-2,6-Diaminoheptanedioate <=> L-Lysine + CO2 (R00451, EC 4.1.1.20). Catalysed by diaminopimelate decarboxylase: CBI38_10535, CBI38_35520.

[Compounds on the reference map, across all species]
Pyruvate; L-Glutamate; 2-Oxoglutarate; Oxaloacetate; Glycine; L-Alanine; L-Lysine; L-Aspartate; L-Arginine; L-Glutamine; L-Serine; L-Methionine; L-Ornithine; L-Phenylalanine; Acetaldehyde; L-Cysteine; D-Alanine; Putrescine; L-Histidine; L-Proline; Phenylpyruvate; L-Threonine; D-Glutamate; D-Aspartate; 5-Aminopentanoate; 2,5-Dioxopentanoate; D-Ornithine; N-Acetyl-L-glutamate; LL-2,6-Diaminoheptanedioate; meso-2,6-Diaminoheptanedioate; UDP-N-acetylmuramoyl-L-alanyl-D-glutamate; D-Lysine; D-Serine; D-Proline; D-Arginine; D-Cysteine; D-Glutamine; D-Threonine; D-Methionine; D-Alanyl-D-alanine; 5-Amino-2-oxopentanoic acid; Hydroxyproline; 4-Methylthio-2-oxobutanoic acid; Bacitracin; Cadaverine; D-Lombricine; 5-Oxo-D-proline; D-Phenylalanine; N-Phospho-D-lombricine; 6-Amino-2-oxohexanoate; 2-Amino-4-oxopentanoic acid; cis-4-Hydroxy-D-proline; 1-Pyrroline-2-carboxylate; 5-Guanidino-2-oxopentanoate; 5-D-Glutamyl-D-glutamyl-peptide; (2R,4S)-2,4-Diaminopentanoate; O-D-Alanyl-poly(ribitol phosphate); 1-Pyrroline-4-hydroxy-2-carboxylate; D-Alanyl-alanyl-poly(glycerolphosphate); (2R,5S)-2,5-Diaminohexanoate; N-Acetyl-D-phenylalanine; 2-Amino-5-oxohexanoate; Linatine; 2-Oxo-4-hydroxy-5-aminovalerate; Pyrrole-2-carboxylate; D-Histidine; Staphylopine; (2S)-2-Amino-4-{[(1R)-1-carboxy-2-(1H-imidazol-4-yl)ethyl]amino}butanoate; N-Acetyl-D-glutamate; N-[(3S)-3-Amino-3-carboxypropyl]-L-histidine

This pathway is D-Amino acid metabolism - Rhodococcus oxybenzonivorans.
KEGG pathway roz00470
Class: Metabolism > Metabolism of other amino acids

[Related pathways]
- Glycolysis / Gluconeogenesis; Citrate cycle (TCA cycle); Alanine, aspartate and glutamate metabolism; Glycine, serine and threonine metabolism; Cysteine and methionine metabolism; Lysine biosynthesis; Lysine degradation; Arginine and proline metabolism; Histidine metabolism; Phenylalanine metabolism; Peptidoglycan biosynthesis; Pyruvate metabolism
